Tateyamaria sp. SN3-11

Carbohydrate-active enzymes of this genome, by CAZy family (locus or protein name [GenBank protein]).
Taxonomy ID: 3092147
Lineage: cellular organisms; Bacteria; Pseudomonadati; Pseudomonadota; Alphaproteobacteria; Rhodobacterales; Roseobacteraceae; Tateyamaria
Glycoside Hydrolases (GH) in 32 proteins; GlycosylTransferases (GT) in 33 proteins; Carbohydrate Esterases (CE) in 2 proteins; Carbohydrate-Binding Modules (CBM) in 6 proteins

GH1 (1): ACMHLQ_08135 [XOI64407.1]
GH2 (1): ACMHLQ_18790 [XOI62398.1]
GH3 (1): ACMHLQ_21445 (NagZ) [XOI62884.1]
GH13 (3): ACMHLQ_08160 [XOI64412.1]; ACMHLQ_16760 [XOI62032.1]; ACMHLQ_16790 [XOI62037.1]
GH23 (4): ACMHLQ_00985 [XOI61200.1]; ACMHLQ_14430 [XOI61594.1]; ACMHLQ_14565 [XOI61620.1]; ACMHLQ_05625 [XOI63941.1]
GH25 (1): ACMHLQ_06765 [XOI64154.1]
GH36 (1): ACMHLQ_05415 [XOI63904.1]
GH42 (1): ACMHLQ_05390 [XOI63899.1]
GH43+CBM91 (1): ACMHLQ_18775 [XOI62395.1]
GH63 (1): ACMHLQ_06475 [XOI64098.1]
GH73 (1): ACMHLQ_07150 [XOI64223.1]
GH102 (1): ACMHLQ_12420 [XOI65203.1]
GH103 (2): ACMHLQ_03735 [XOI63587.1]; ACMHLQ_12005 [XOI65127.1]
GH108 (1): ACMHLQ_21175 [XOI62837.1]
GH183 (1): ACMHLQ_09690 [XOI64700.1]
GH186 (2): ACMHLQ_09665 [XOI64695.1]; ACMHLQ_07505 [XOI64290.1]
GH188 (1): ACMHLQ_08115 [XOI64403.1]
GHnc (6): ACMHLQ_15290 [XOI61756.1]; ACMHLQ_06730 [XOI64147.1]; ACMHLQ_09035 [XOI64576.1]; ACMHLQ_13915 [XOI61498.1]; ACMHLQ_11830 [XOI65096.1]; ACMHLQ_23660 [XOI63285.1]
GT1 (3): ACMHLQ_08390 [XOI64454.1]; ACMHLQ_08410 [XOI64458.1]; ACMHLQ_01230 [XOI61243.1]
GT2 (7): ACMHLQ_02480 [XOI63352.1]; ACMHLQ_13025 [XOI61331.1]; ACMHLQ_13035 [XOI61333.1]; ACMHLQ_16610 [XOI62002.1]; ACMHLQ_14045 [XOI61522.1]; ACMHLQ_07510 (MdoH) [XOI64291.1]; ACMHLQ_04220 [XOI63680.1]
GT2+GT4 (1): ACMHLQ_12970 [XOI65306.1]
GT4 (6): ACMHLQ_15295 [XOI61757.1]; ACMHLQ_10555 [XOI64854.1]; ACMHLQ_20615 [XOI62732.1]; ACMHLQ_12795 [XOI65276.1]; ACMHLQ_08395 [XOI64455.1]; ACMHLQ_08400 [XOI64456.1]
GT5 (1): ACMHLQ_16775 (GlgA) [XOI62035.1]
GT14 (2): ACMHLQ_12805 [XOI65277.1]; ACMHLQ_10415 [XOI64826.1]
GT28 (1): ACMHLQ_20325 [XOI62677.1]
GT30 (2): ACMHLQ_20620 [XOI62733.1]; ACMHLQ_13685 [XOI61455.1]
GT51 (3): ACMHLQ_13235 (MtgA) [XOI61371.1]; ACMHLQ_02360 [XOI63334.1]; ACMHLQ_10365 [XOI64817.1]
GT107+GT107 (1): ACMHLQ_16955 [XOI62067.1]
GT119 (2): ACMHLQ_20320 (FtsW) [XOI62676.1]; ACMHLQ_09395 (RodA) [XOI64644.1]
GTnc (3): ACMHLQ_21080 [XOI62819.1]; ACMHLQ_12780 [XOI65273.1]; ACMHLQ_21090 [XOI62821.1]
CE4 (1): ACMHLQ_10295 (PuuE) [XOI65346.1]
CE11 (1): ACMHLQ_20375 (LpxC) [XOI62685.1]
CBM48+GH13 (2): ACMHLQ_16770 (GlgX) [XOI62034.1]; ACMHLQ_16785 (GlgB) [XOI62036.1]
CBM50 (2): ACMHLQ_19100 (LysM) [XOI62454.1]; ACMHLQ_03945 [XOI63627.1]
CBM50+CBM50 (1): ACMHLQ_20975 [XOI62801.1]